# Caprolactam degradation - Paracoccus alcaliphilus
KEGG pathway palp00930
Organism: Paracoccus alcaliphilus (Prokaryotes > Bacteria > Alphaproteobacteria > Paracoccus)
Derived from the reference map by orthology, which does not show that the pathway is active here.
Class: Metabolism > Xenobiotics biodegradation and metabolism

[Reactions]
- epsilon-Caprolactone => 6-Hydroxyhexanoic acid. epsilon-Caprolactone + H2O <=> 6-Hydroxyhexanoic acid (R03751, EC 3.1.1.17). Catalysed by gluconolactonase: JHW40_04665.
- 5-Carboxy-2-pentenoyl-CoA => (3S)-3-Hydroxyadipyl-CoA. 5-Carboxy-2-pentenoyl-CoA + H2O <=> (3S)-3-Hydroxyadipyl-CoA (R06942, EC 4.2.1.17). Catalysed by 3-hydroxyacyl-CoA dehydrogenase / enoyl-CoA hydratase / 3-hydroxybutyryl-CoA epimerase: JHW40_11165, JHW40_22835.
- (3S)-3-Hydroxyadipyl-CoA => 3-Oxoadipyl-CoA. (3S)-3-Hydroxyadipyl-CoA + NAD+ <=> 3-Oxoadipyl-CoA + NADH + H+ (R06941, EC 1.1.1.35). Catalysed by 3-hydroxyacyl-CoA dehydrogenase / enoyl-CoA hydratase / 3-hydroxybutyryl-CoA epimerase: JHW40_11165, JHW40_22835.
- Cyclohexane => Cyclohexanol. Cyclohexane + Oxygen + NADH + H+ <=> Cyclohexanol + NAD+ + H2O (R06945, EC 1.14.15.3). Catalysed by alkane 1-monooxygenase: JHW40_00240.
